# Folate biosynthesis - Pseudomonas tensinigenes
KEGG pathway ptz00790
Organism: Pseudomonas tensinigenes (Prokaryotes > Bacteria > other Gammaproteobacteria > Pseudomonas)
Genes are placed on KEGG's reference pathway by orthology. The organism may not use every step.
Class: Metabolism > Metabolism of cofactors and vitamins

## Tetrahydrofolate biosynthesis, GTP => THF (module M00126, complete in this genome)
Step 1: GTP => Formamidopyrimidine nucleoside triphosphate. GTP + H2O <=> Formamidopyrimidine nucleoside triphosphate (R00428, EC 3.5.4.16). Catalysed by GTP cyclohydrolase IA: folE (HU718_005575), folE (HU718_009840); GTP cyclohydrolase IB: HU718_000750.
Step 2: Formamidopyrimidine nucleoside triphosphate => 2,5-Diaminopyrimidine nucleoside triphosphate. Formamidopyrimidine nucleoside triphosphate + H2O <=> 2,5-Diaminopyrimidine nucleoside triphosphate + Formate (R05046, EC 3.5.4.16). Catalysed by GTP cyclohydrolase IA: folE; GTP cyclohydrolase IB: HU718_000750.
Step 3: 2,5-Diaminopyrimidine nucleoside triphosphate <=> 2,5-Diamino-6-(5'-triphosphoryl-3',4'-trihydroxy-2'-oxopentyl)-amino-4-oxopyrimidine (R05048, EC 3.5.4.16). Catalysed by GTP cyclohydrolase IA: folE; GTP cyclohydrolase IB: HU718_000750.
Step 4: 2,5-Diamino-6-(5'-triphosphoryl-3',4'-trihydroxy-2'-oxopentyl)-amino-4-oxopyrimidine => 7,8-Dihydroneopterin 3'-triphosphate. 7,8-Dihydroneopterin 3'-triphosphate + H2O <=> 2,5-Diamino-6-(5'-triphosphoryl-3',4'-trihydroxy-2'-oxopentyl)-amino-4-oxopyrimidine (R04639, EC 3.5.4.16). Catalysed by GTP cyclohydrolase IA: folE; GTP cyclohydrolase IB: HU718_000750.
Step 5: 7,8-Dihydroneopterin 3'-triphosphate => Dihydroneopterin phosphate. Reaction R04638. No gene is listed for this step.
Step 6: Dihydroneopterin phosphate => 7,8-Dihydroneopterin. Reaction R04621. No gene is listed for this step.
  Alternative to steps 5-6: 7,8-Dihydroneopterin 3'-triphosphate => 7,8-Dihydroneopterin. 7,8-Dihydroneopterin 3'-triphosphate + 3 H2O <=> 7,8-Dihydroneopterin + 3 Orthophosphate (R04620, EC 3.1.3.1). Catalysed by alkaline phosphatase D: HU718_003335, HU718_005095, family.
Step 7: 7,8-Dihydroneopterin => 6-(Hydroxymethyl)-7,8-dihydropterin. 7,8-Dihydroneopterin <=> Glycolaldehyde + 6-(Hydroxymethyl)-7,8-dihydropterin (R03504, EC 4.1.2.25). Catalysed by 7,8-dihydroneopterin aldolase/epimerase/oxygenase: folB (HU718_027750).
Step 8: 6-(Hydroxymethyl)-7,8-dihydropterin => 6-Hydroxymethyl-7,8-dihydropterin diphosphate. ATP + 6-(Hydroxymethyl)-7,8-dihydropterin <=> AMP + 6-Hydroxymethyl-7,8-dihydropterin diphosphate (R03503, EC 2.7.6.3). Catalysed by 2-amino-4-hydroxy-6-hydroxymethyldihydropteridine diphosphokinase: folK (HU718_025975), folK (HU718_027745).
Step 9: From the product of step 7: 6-(Hydroxymethyl)-7,8-dihydropterin => Dihydropteroate. 6-(Hydroxymethyl)-7,8-dihydropterin + 4-Aminobenzoate <=> Dihydropteroate + H2O (R03066, EC 2.5.1.15). Catalysed by dihydropteroate synthase: folP (HU718_004965).
Step 10: From the product of step 8: 6-Hydroxymethyl-7,8-dihydropterin diphosphate => Dihydropteroate. 6-Hydroxymethyl-7,8-dihydropterin diphosphate + 4-Aminobenzoate <=> Diphosphate + Dihydropteroate (R03067, EC 2.5.1.15). Catalysed by dihydropteroate synthase: folP.
Step 11: Dihydropteroate => Dihydrofolate. ATP + Dihydropteroate + L-Glutamate <=> ADP + Orthophosphate + Dihydrofolate (R02237, EC 6.3.2.12, 6.3.2.17). Catalysed by dihydrofolate synthase / folylpolyglutamate synthase: folC (HU718_010830).
Step 12: Dihydrofolate <=> Tetrahydrofolate. Tetrahydrofolate + NAD+ <=> Dihydrofolate + NADH + H+ (R00936, EC 1.5.1.3). Catalysed by dihydrofolate reductase: HU718_028840; dihydromonapterin reductase / dihydrofolate reductase: folM (HU718_005580). Alternatively: Tetrahydrofolate + NADP+ <=> Dihydrofolate + NADPH + H+ (R00939, EC 1.5.1.3). Catalysed by dihydrofolate reductase: HU718_028840; dihydromonapterin reductase / dihydrofolate reductase: folM.

## PreQ1 biosynthesis, GTP => 7-Aminomethyl-7-deazaguanine (module M00988, complete in this genome)
Step 1: GTP => Formamidopyrimidine nucleoside triphosphate. Reaction R00428 (folE, HU718_000750), as in step 1 of module M00126.
Step 2: Formamidopyrimidine nucleoside triphosphate => 2,5-Diaminopyrimidine nucleoside triphosphate. Reaction R05046 (folE, HU718_000750), as in step 2 of module M00126.
Step 3: 2,5-Diaminopyrimidine nucleoside triphosphate => 2,5-Diamino-6-(5'-triphosphoryl-3',4'-trihydroxy-2'-oxopentyl)-amino-4-oxopyrimidine. Reaction R05048 (folE, HU718_000750), as in step 3 of module M00126.
Step 4: 2,5-Diamino-6-(5'-triphosphoryl-3',4'-trihydroxy-2'-oxopentyl)-amino-4-oxopyrimidine => 7,8-Dihydroneopterin 3'-triphosphate. Reaction R04639 (folE, HU718_000750), as in step 4 of module M00126.
Step 5: 7,8-Dihydroneopterin 3'-triphosphate => 6-Carboxy-5,6,7,8-tetrahydropterin. 7,8-Dihydroneopterin 3'-triphosphate + H2O <=> 6-Carboxy-5,6,7,8-tetrahydropterin + Acetaldehyde + Triphosphate (R09959, EC 4.1.2.50). Catalysed by 6-pyruvoyltetrahydropterin/6-carboxytetrahydropterin synthase: queD (HU718_020270).
Step 6: 6-Carboxy-5,6,7,8-tetrahydropterin => 7-Carboxy-7-carbaguanine. 6-Carboxy-5,6,7,8-tetrahydropterin <=> 7-Carboxy-7-carbaguanine + Ammonia (R10002, EC 4.3.99.3). Catalysed by 7-carboxy-7-deazaguanine synthase: queE (HU718_023810).
Step 7: 7-Carboxy-7-carbaguanine => 7-Cyano-7-carbaguanine. 2 ATP + Ammonia + 7-Carboxy-7-carbaguanine <=> 2 AMP + 2 Diphosphate + 7-Cyano-7-carbaguanine (R09978, EC 6.3.4.20). Catalysed by 7-cyano-7-deazaguanine synthase: queC (HU718_008690), queC (HU718_023805).
Step 8: 7-Cyano-7-carbaguanine => 7-Aminomethyl-7-carbaguanine. 7-Aminomethyl-7-carbaguanine + 2 NADP+ <=> 7-Cyano-7-carbaguanine + 2 NADPH + 2 H+ (R07605, EC 1.7.1.13). Catalysed by 7-cyano-7-deazaguanine reductase: queF (HU718_020685).

## Molybdenum cofactor biosynthesis, GTP => molybdenum cofactor (module M00880, complete in this genome)
Step 1: GTP => (8S)-3',8-Cyclo-7,8-dihydroguanosine 5'-triphosphate. GTP + S-Adenosyl-L-methionine + Reduced acceptor <=> (8S)-3',8-Cyclo-7,8-dihydroguanosine 5'-triphosphate + 5'-Deoxyadenosine + L-Methionine + Acceptor (R09394, EC 4.1.99.22). Catalysed by GTP 3',8-cyclase: moaA (HU718_018315), HU718_022310.
Step 2: (8S)-3',8-Cyclo-7,8-dihydroguanosine 5'-triphosphate => Precursor Z. (8S)-3',8-Cyclo-7,8-dihydroguanosine 5'-triphosphate + H2O <=> Precursor Z + Diphosphate (R11372, EC 4.6.1.17). Catalysed by cyclic pyranopterin monophosphate synthase: moaC (HU718_005930).
Step 3: Precursor Z => Molybdopterin. Precursor Z + 2 Thiocarboxy-[sulfur-carrier protein] <=> Molybdopterin + 2 Sulfur-carrier protein (R09395, EC 2.8.1.12). Catalysed by molybdopterin synthase catalytic subunit: moaE (HU718_005940).
Step 4: Molybdopterin => Adenylated molybdopterin. ATP + Molybdopterin <=> Diphosphate + Adenylated molybdopterin (R09726, EC 2.7.7.75). Catalysed by molybdopterin adenylyltransferase: moaB (HU718_018330), moaB (HU718_021245).
Step 5: Adenylated molybdopterin => Molybdoenzyme molybdenum cofactor. Adenylated molybdopterin + Molybdate <=> Molybdoenzyme molybdenum cofactor + AMP + H2O (R09735, EC 2.10.1.1). Catalysed by molybdopterin molybdotransferase: HU718_018325, HU718_021240.

## Further reactions
  GTP => 2,5-Diamino-6-(5-phospho-D-ribosylamino)pyrimidin-4(3H)-one. GTP + 4 H2O <=> Formate + 2,5-Diamino-6-(5-phospho-D-ribosylamino)pyrimidin-4(3H)-one + 2 Orthophosphate (R00425, EC 3.5.4.25). Catalysed by GTP cyclohydrolase II: ribA (HU718_027030); 3,4-dihydroxy 2-butanone 4-phosphate synthase / GTP cyclohydrolase II: HU718_013040, ribB (HU718_027060).
  7,8-Dihydroneopterin 3'-triphosphate => 6-Pyruvoyltetrahydropterin. 7,8-Dihydroneopterin 3'-triphosphate <=> 6-Pyruvoyltetrahydropterin + Triphosphate (R04286, EC 4.2.3.12). Catalysed by 6-pyruvoyltetrahydropterin/6-carboxytetrahydropterin synthase: queD.
  7,8-Dihydroneopterin 3'-triphosphate <=> 7,8-Dihydromonapterin 3'-triphosphate (R11082, EC 5.1.99.7). Catalysed by D-erythro-7,8-dihydroneopterin triphosphate epimerase: folX (HU718_005570).
  7,8-Dihydroneopterin => 7,8-Dihydroxanthopterin. 7,8-Dihydroneopterin + Oxygen <=> 7,8-Dihydroxanthopterin + Formate + Glycolaldehyde (R11037, EC 1.13.11.81). Catalysed by 7,8-dihydroneopterin aldolase/epimerase/oxygenase: folB.
  7,8-Dihydroneopterin <=> 7,8-Dihydromonapterin (R11073, EC 5.1.99.8). Catalysed by 7,8-dihydroneopterin aldolase/epimerase/oxygenase: folB.
  7,8-Dihydromonapterin => 5,6,7,8-Tetrahydromonapterin. 5,6,7,8-Tetrahydromonapterin + NADP+ <=> 7,8-Dihydromonapterin + NADPH + H+ (R11019, EC 1.5.1.50). Catalysed by dihydromonapterin reductase / dihydrofolate reductase: folM.
  Dihydrofolate <=> Folate. Dihydrofolate + NAD+ <=> Folate + NADH + H+ (R02235, EC 1.5.1.3). Catalysed by dihydrofolate reductase: HU718_028840.
  Folate => Tetrahydrofolate. Tetrahydrofolate + 2 NAD+ <=> Folate + 2 NADH + 2 H+ (R00937, EC 1.5.1.3). Catalysed by dihydrofolate reductase: HU718_028840.
  Tetrahydrofolate <=> THF-L-glutamate. ATP + Tetrahydrofolate + L-Glutamate <=> ADP + Orthophosphate + THF-L-glutamate (R00942, EC 6.3.2.17). Catalysed by dihydrofolate synthase / folylpolyglutamate synthase: folC.
  Folate => Tetrahydrofolate. Tetrahydrofolate + 2 NADP+ <=> Folate + 2 NADPH + 2 H+ (R00940, EC 1.5.1.3). Catalysed by dihydrofolate reductase: HU718_028840.
  Dihydrofolate <=> Folate. Dihydrofolate + NADP+ <=> Folate + NADPH + H+ (R02236, EC 1.5.1.3). Catalysed by dihydrofolate reductase: HU718_028840.
  Tetrahydrobiopterin => 4a-Hydroxytetrahydrobiopterin. L-Phenylalanine + Tetrahydrobiopterin + Oxygen <=> L-Tyrosine + 4a-Hydroxytetrahydrobiopterin (R07211, EC 1.14.16.1). Catalysed by phenylalanine-4-hydroxylase: phhA (HU718_008740).
  4a-Hydroxytetrahydrobiopterin => Dihydrobiopterin. 4a-Hydroxytetrahydrobiopterin <=> Dihydrobiopterin + H2O (R04734, EC 4.2.1.96). Catalysed by 4a-hydroxytetrahydrobiopterin dehydratase: HU718_008735.
  7,8-Dihydrobiopterin => Tetrahydrobiopterin. Tetrahydrobiopterin + NADP+ <=> 7,8-Dihydrobiopterin + NADPH + H+ (R11765, EC 1.5.1.3). Catalysed by dihydrofolate reductase: HU718_028840.
  Molybdoenzyme molybdenum cofactor => Guanylyl molybdenum cofactor. Molybdoenzyme molybdenum cofactor + GTP <=> Guanylyl molybdenum cofactor + Diphosphate (R11581, EC 2.7.7.77). Catalysed by molybdenum cofactor guanylyltransferase: mobA (HU718_021250).
  Molybdoenzyme molybdenum cofactor => Cytidylyl molybdenum cofactor. Molybdoenzyme molybdenum cofactor + CTP <=> Cytidylyl molybdenum cofactor + Diphosphate (R11582, EC 2.7.7.76). Catalysed by molybdenum cofactor cytidylyltransferase: HU718_022410.
  Chorismate => 4-Amino-4-deoxychorismate. Chorismate + L-Glutamine <=> 4-Amino-4-deoxychorismate + L-Glutamate (R01716, EC 2.6.1.85). Catalysed by para-aminobenzoate synthetase component I: pabB (HU718_010070).
  4-Amino-4-deoxychorismate => 4-Aminobenzoate. 4-Amino-4-deoxychorismate <=> 4-Aminobenzoate + Pyruvate (R05553, EC 4.1.3.38). Catalysed by 4-amino-4-deoxychorismate lyase: pabC (HU718_022345).
  THF-polyglutamate <=> THF-polyglutamate. ATP + THF-polyglutamate(n) + L-Glutamate <=> ADP + Orthophosphate + THF-polyglutamate(n+1) (R04241, EC 6.3.2.17). Catalysed by dihydrofolate synthase / folylpolyglutamate synthase: folC.

## Other genes on the map
  [EC:3.1.3.1]

## Modules complete in this genome
  Tetrahydrofolate biosynthesis, GTP => THF (M00126)
  Molybdenum cofactor biosynthesis, GTP => molybdenum cofactor (M00880)
  PreQ1 biosynthesis, GTP => 7-Aminomethyl-7-deazaguanine (M00988)
